Organism: Bos taurus

Inferred computationally, by protein orthology, from the curated human pathway; names of forms and residue numbers follow that pathway's proteins.

Steps in order:

Reaction 1: PI4P is dephosphorylated to PI by SACM1L at the ER membrane
Reaction: H2O [cytosol] + PI4P [endoplasmic reticulum membrane] => Pi [cytosol] + PI [endoplasmic reticulum membrane]
Catalyst: SACM1L [endoplasmic reticulum membrane], phosphatidylinositol phosphate 4-phosphatase activity
Where:
  PI4P = 1-phosphatidyl-1D-myo-inositol 4-phosphate
  PI = 1-phosphatidyl-1D-myo-inositol(1-)
Evidence (PubMed): 14527956
Follows, from another pathway: OSBPL5,8,10 exchange PS with PI4P from ER membrane to plasma membrane; OSBPs transport 25OH-CHOL from ER membrane to plasma membrane; OSBP exchanges 25OH-CHOL with PI4P from ER membrane to Golgi membrane
Next: step 2
Leads on, in another pathway, to: PC is exchanged with PI by PITPNB; PI is hydrolyzed to 2-acyl LPI by PLA2[13]; PI is hydrolyzed to 1-acyl LPI by PLA2[11]; PI is hydrolyzed to 1-acyl LPI by PLA2[12]

Reaction 2: PI is phosphorylated to PI4P by PI4KA/2B at the ER membrane
Reaction: PI [endoplasmic reticulum membrane] + ATP [cytosol] => ADP [cytosol] + PI4P [endoplasmic reticulum membrane]
Catalyst: PI4KA/2B [cytosol], 1-phosphatidylinositol 4-kinase activity (EC 2.7.1.67)
Where:
  PI4KA/2B = any of PI4KA, PI4K2B
Evidence (PubMed): 9148941, 12324459, 10101268
Follows, from another pathway: CDP-DAG is converted to PI by CDIPT; 1-acyl LPI is acylated to PI by MBOAT7; 2-acyl LPI is acylated to PI by MBOAT7
Next: step 1

Reaction 3: SBF1 binds MTMR2
Reaction: MTMR2 [cytosol] + SBF1 [endoplasmic reticulum membrane] => MTMR2:SBF1 [endoplasmic reticulum membrane]
Catalyst: SBF1 [endoplasmic reticulum membrane], protein-membrane adaptor activity
Where:
  MTMR2:SBF1 = complex of MTMR2, SBF1
Evidence (PubMed): 14530412, 12668758, 25522275
Next: step 5, step 4

Reaction 4: PI(3,5)P2 is dephosphorylated to PI5P by MTMR2:SBF1
Reaction: PI(3,5)P2 [endoplasmic reticulum membrane] + H2O [cytosol] => Pi [cytosol] + PI5P [endoplasmic reticulum membrane]
Catalyst: MTMR2:SBF1 [endoplasmic reticulum membrane], phosphatidylinositol-3,5-bisphosphate 3-phosphatase activity (EC 3.1.3.95)
Where:
  PI(3,5)P2 = 1-phosphatidyl-1D-myo-inositol 3,5-bisphosphate(5-)
  PI5P = 1-phosphatidyl-1D-myo-inositol 5-phosphate(3-)
Evidence (PubMed): 14530412, 12668758, 25522275

Reaction 5: PI3P is dephosphorylated to PI by MTMR2:SBF1
Reaction: PI3P [endoplasmic reticulum membrane] + H2O [cytosol] => Pi [cytosol] + PI [endoplasmic reticulum membrane]
Catalyst: MTMR2:SBF1 [endoplasmic reticulum membrane], phosphatidylinositol-3-phosphate phosphatase activity (EC 3.1.3.64)
Where:
  PI3P = phosphatidylinositol 3-phosphate
Evidence (PubMed): 14530412, 12668758, 25522275

Members (5): MTMR2, PI4K2B, PI4KA, SACM1L, SBF1

These steps make up the pathway: Synthesis of PIPs at the ER membrane
Reactome R-BTA-1483248; GO: phosphatidylinositol biosynthetic process (GO:0006661)

Part of: PI Metabolism

Evidence (PubMed): 9148941, 14527956, 12324459, 10101268